KBase model GCF_000237865.1: Cysteine and methionine metabolism
Organism: Haloquadratum walsbyi C23
14 reactions and 17 genes.
The model file names no subsystems; reactions are grouped by the subsystem or pathway that their identifiers have in BiGG, VMH, KEGG or MetaCyc, so a group may be only a fragment of its pathway.

- Acetyl-CoA + L-Serine → CoA + O-Acetyl-L-serine in the cytosol. acetyl-CoA:L-serine O-acetyltransferase (EC 2.3.1.30), encoded by HQRW_RS08330 and epsC.
- H2S + O-Acetyl-L-serine → Acetate + L-Cysteine in the cytosol. O3-acetyl-L-serine:hydrogen-sulfide 2-amino-2-carboxyethyltransferase (EC 2.5.1.47, 2.5.1.65), encoded by HQRW_RS08310.
- H2S + O-Succinyl-L-homoserine → Succinate + Homocysteine in the cytosol. O4-succinyl-L-homoserine:hydrogen sulfide S-(3-amino-3-carboxypropyl)transferase (EC 2.5.1.-, 2.5.1.48), encoded by HQRW_RS13420 and HQRW_RS04755 and HQRW_RS14020.
- Homocysteine + 5-Methyltetrahydropteroyltri-L-glutamate ⇌ L-Methionine + Tetrahydropteroyltri-L-glutamate in the cytosol. 5-Methyltetrahydropteroyltri-L-glutamate:L-homocysteine S-methyltransferase (EC 2.1.1.14), encoded by metE and HQRW_RS10170 and HQRW_RS10175.
- H2O + ATP + L-Methionine → Phosphate + PPi + S-Adenosyl-L-methionine + H+ in the cytosol. ATP:L-methionine S-adenosyltransferase (EC 2.5.1.6), encoded by HQRW_RS08450.
- S-Adenosyl-L-methionine + H+ → CO2 + S-Adenosylmethioninamine in the cytosol. S-adenosyl-L-methionine carboxy-lyase [(5-deoxy-5-adenosyl)(3-aminopropyl)methylsulfonium-forming] (EC 4.1.1.50), no gene assigned.
- Putrescine + S-Adenosylmethioninamine → H+ + 5-Methylthioadenosine + Spermidine in the cytosol. S-Adenosylmethioninamine:putrescine 3-aminopropyltransferase (EC 2.5.1.16), encoded by HQRW_RS05015.
- Phosphate + 5-Methylthioadenosine ⇌ Adenine + methylthioribose-1-phosphate in the cytosol. S-methyl-5'-thioadenosine:phosphate S-methyl-5-thio-alpha-D-ribosyl-transferase (EC 2.4.2.28), encoded by mtnP.
- H2O + L-Methionine + trdox ⇌ L-Methionine S-oxide + trdrd in the cytosol. L-methionine:oxidized-thioredoxin S-oxidoreductase (EC 1.8.4.13, 1.8.4.14), encoded by HQRW_RS05060 and msrA and HQRW_RS06975.
- H2S2O3 + O-Acetyl-L-homoserine + trdrd → Acetate + H+ + Sulfite + Homocysteine + trdox in the cytosol. O-acetyl-L-homoserine acetate-lyase (L-homocysteine forming), encoded by HQRW_RS13420 and HQRW_RS04755 and HQRW_RS14020.
- H2O + S-Adenosyl-homocysteine ⇌ Homocysteine + Adenosine in the cytosol. S-Adenosyl-L-homocysteine hydrolase (EC 3.3.1.1), encoded by HQRW_RS13225.
- Homocysteine + 5-Methyltetrahydrofolate → L-Methionine + Tetrahydrofolate in the cytosol. 5-Methyltetrahydrofolate:L-homocysteine S-methyltransferase (EC 2.1.1.13), no gene assigned.
- Acetyl-CoA + L-Homoserine → CoA + O-Acetyl-L-homoserine in the cytosol. Acetyl-CoA:L-homoserine O-acetyltransferase (EC 2.3.1.31), encoded by metX.
- H2S + O-Acetyl-L-homoserine → Acetate + Homocysteine in the cytosol. O-acetyl-L-homoserine:hydrogen sulfide S-(3-amino-3-carboxypropyl)transferase (EC 2.5.1.49, 4.2.99.10), encoded by HQRW_RS13420 and HQRW_RS04755 and HQRW_RS14020.